# Bv1_002480_nawq targets

Organism: Beta vulgaris
Source: PlantRegMap
Method: promoter scan with the factor's binding motif, no further support

Genes with the motif in their promoter (530):
Bv1_002620_mczy, Bv1_004880_xcut, Bv1_006281z15, Bv1_006740_agqt, Bv1_007090_skmg, Bv1_007330_zaay, Bv1_008010_rrfg, Bv1_009600_gmdm, Bv1_010171z53, Bv1_010861z64, Bv1_010890_ruug, Bv1_011121z72, Bv1_011321z79, Bv1_011391z82, Bv1_011690_ywny, Bv1_011740_hsjw, Bv1_011961z95, Bv1_012871z130, Bv1_012871z132, Bv1_012990_hiap, Bv1_012991z139, Bv1_013000_dzgp, Bv1_013150_dojw, Bv1_013371z163, Bv1_013640_gmwi,
Bv1_013660_fgze, Bv1_013671z174, Bv1_013801z178, Bv1_014260_waoc, Bv1_014341z208, Bv1_014351z211, Bv1_014471z215, Bv1_015060_myud, Bv1_015220_dofr, Bv1_015230_mzro, Bv1_016140_yake, Bv1_016580_wjto, Bv1_018190_xqhm, Bv1_018370_yfrd, Bv1_020601z255, Bv1_020871z267, Bv1_020990_cdhg, Bv1_021090_ekwf, Bv1_021170_zqnw, Bv1_021761z288, Bv1_021780_heut, Bv1_021821z295, Bv1_021890_cfdu, Bv1_022650_hzrx, Bv1_022810_gdac,
Bv2_024630_cjeg, Bv2_024760_izsa, Bv2_024910_ctdp, Bv2_025650_oynz, Bv2_028000_kfpo, Bv2_028910_aiua, Bv2_029200_qosc, Bv2_029410_myig, Bv2_030710_fxox, Bv2_033800_hwum, Bv2_034480_wkro, Bv2_034760_pyct, Bv2_035030_ntud, Bv2_035100_xqce, Bv2_035520_fsmk, Bv2_035670_ffno, Bv2_036290_yxuq, Bv2_036971z424, Bv2_037070_iuww, Bv2_037220_qwyk, Bv2_037491z444, Bv2_038001z464, Bv2_038301z486, Bv2_038311z488, Bv2_038951z495,
Bv2_039241z509, Bv2_039651z528, Bv2_040290_sjtg, Bv2_040450_ogdm, Bv2_041960_hcdf, Bv2_042610_cemu, Bv2_042800_njcg, Bv2_043240_aada, Bv2_043820_wjrq, Bv2_043960_juma, Bv2_044930_mcyf, Bv2_045930_wxwy, Bv2_046251z624, Bv2_046320_tmaz, Bv2_046480_yeyr, Bv2_046890_wpqy, Bv2_046971z649, Bv2_047761z677, Bv3_049161z681, Bv3_051480_afje, Bv3_051680_spsu, Bv3_051781z683, Bv3_051790_khua, Bv3_054710_wwpc, Bv3_055191z697,
Bv3_056380_ameu, Bv3_056460_jegw, Bv3_056820_xxmq, Bv3_058070_ijjg, Bv3_058080_fkgu, Bv3_059140_irjo, Bv3_059631z762, Bv3_060670_wptr, Bv3_061011z782, Bv3_061550_cgzj, Bv3_061850_gcfz, Bv3_063940_ngjt, Bv3_064370_hfho, Bv3_064940_yqmy, Bv3_065580_ihyi, Bv3_067081z828, Bv3_067180_ykdh, Bv3_068400_ehmp, Bv3_068790_mmaf, Bv3_068990_ueqj, Bv3_069000_jhzu, Bv3_069131z876, Bv3_069280_ewcm, Bv3_069861z896, Bv3_069871z898,
Bv3_070041z910, Bv3_070791z936, Bv4_071030_qpdy, Bv4_071790_jfup, Bv4_073301z943, Bv4_073700_zcfz, Bv4_075601z947, Bv4_075930_auyq, Bv4_076130_kert, Bv4_077720_xfiw, Bv4_078360_ftyu, Bv4_079000_uzuo, Bv4_079580_qfum, Bv4_080640_nnrr, Bv4_082050_mcii, Bv4_082140_sftm, Bv4_082610_eoyt, Bv4_083870_ajdh, Bv4_084300_ckkx, Bv4_084371z1024, Bv4_085460_edjn, Bv4_085470_xxgw, Bv4_085591z1058, Bv4_085730_tree, Bv4_087070_frts,
Bv4_087311z1113, Bv4_088300_hgoc, Bv4_089140_gorj, Bv4_090720_iskk, Bv4_091170_uzgj, Bv4_091520_ohgj, Bv4_091810_yimq, Bv4_092080_mmwa, Bv4_092330_rcik, Bv4_092620_mtkg, Bv4_092860_ofcr, Bv4_092861z1167, Bv4_093150_rjkk, Bv4_093710_ihwc, Bv4_094540_zahk, Bv4_094660_eztg, Bv4_094891z1227, Bv4_095210_pukd, Bv4_095331z1241, Bv4_095331z1242, Bv4_095690_giwn, Bv4_096201z1268, Bv4_096201z1269, Bv4_096341z1274, Bv4_097230_naax,
Bv4_097471z1303, Bv4_097610_eiak, Bv5_097940_rkrz, Bv5_098330_tmfu, Bv5_099070_ynuy, Bv5_100080_ckzo, Bv5_100180_nyqp, Bv5_100190_jrzy, Bv5_102600_qkex, Bv5_102640_xtfy, Bv5_103570_rjqt, Bv5_104050_pcui, Bv5_104630_cgdt, Bv5_105961z1366, Bv5_106520_sngz, Bv5_106790_cnhz, Bv5_107011z1383, Bv5_107011z1384, Bv5_107191z1388, Bv5_107491z1397, Bv5_107621z1398, Bv5_107680_opkg, Bv5_107790_zdkk, Bv5_108110_ocra, Bv5_108330_nomq,
Bv5_108420_djtu, Bv5_108440_uksx, Bv5_108660_zayc, Bv5_109231z1437, Bv5_109630_rksq, Bv5_109690_wufg, Bv5_110320_inqt, Bv5_111111z1512, Bv5_111231z1516, Bv5_111441z1529, Bv5_111631z1539, Bv5_111651z1540, Bv5_111731z1543, Bv5_111851z1546, Bv5_112011z1553, Bv5_112241z1560, Bv5_112741z1588, Bv5_112851z1595, Bv5_112880_xjij, Bv5_115300_cjoq, Bv5_116270_uqut, Bv5_116420_qdug, Bv5_117520_wqiw, Bv5_117560_spai, Bv5_117770_mjeu,
Bv5_118300_nykq, Bv5_118520_hgjc, Bv5_118740_jrrr, Bv5_118960_hiha, Bv5_119520_tnce, Bv5_119640_euwj, Bv5_120630_zrwq, Bv5_120650_ntqp, Bv5_121120_roao, Bv5_122560_ejsd, Bv5_123530_kmsw, Bv5_123630_fsue, Bv5_124460_qmpf, Bv5_124770_udnj, Bv5_126071z1753, Bv5_126071z1754, Bv5_126211z1761, Bv5_126270_czqi, Bv5_126401z1772, Bv6_127690_sxhi, Bv6_128370_kakc, Bv6_128410_fmnu, Bv6_128900_npwc, Bv6_131360_jmcp, Bv6_131450_fpap,
Bv6_131750_xutz, Bv6_132040_dgmq, Bv6_138710_aitu, Bv6_138810_yajj, Bv6_140170_kjyo, Bv6_140890_maej, Bv6_140921z1911, Bv6_141131z1915, Bv6_141381z1925, Bv6_141440_kksy, Bv6_141590_fxhq, Bv6_142001z1950, Bv6_142130_yfsk, Bv6_142131z1955, Bv6_142171z1956, Bv6_142470_qmar, Bv6_142720_ganf, Bv6_143270_hxfo, Bv6_143580_zgqq, Bv6_144140_jpxn, Bv6_144170_xdfo, Bv6_144270_qfot, Bv6_144530_hpwi, Bv6_144560_njut, Bv6_144660_jrhk,
Bv6_144851z2074, Bv6_145141z2087, Bv6_145901z2120, Bv6_146340_scej, Bv6_147160_zxyi, Bv6_147460_qofw, Bv6_147890_ekwu, Bv6_147910_drkj, Bv6_147930_ssur, Bv6_148010_sruz, Bv6_148051z2169, Bv6_148171z2172, Bv6_148440_kjas, Bv6_149150_dnus, Bv6_152170_szfq, Bv6_152200_zayr, Bv6_152600_fjca, Bv6_153500_iidg, Bv6_153700_qttn, Bv6_154640_urqg, Bv6_154820_tuhg, Bv6_154880_psaj, Bv6_155110_kjnz, Bv6_155520_tesc, Bv6_156081z2238,
Bv6_156280_mafx, Bv7_156530_eqip, Bv7_157570_dmnh, Bv7_157870_rssd, Bv7_158300_uitn, Bv7_159270_gadz, Bv7_160200_gxzo, Bv7_160260_dsps, Bv7_161570_pifn, Bv7_162200_mpgo, Bv7_162460_wckm, Bv7_162470_ofmh, Bv7_163031z2356, Bv7_163131z2357, Bv7_163150_tchj, Bv7_163310_qtcd, Bv7_163871z2385, Bv7_163911z2387, Bv7_163971z2393, Bv7_164011z2395, Bv7_164170_nxtk, Bv7_164380_ipye, Bv7_165270_uswn, Bv7_165440_jymm, Bv7_165630_txie,
Bv7_165661z2477, Bv7_165750_zokf, Bv7_165911z2489, Bv7_165960_dapr, Bv7_166070_adiu, Bv7_168070_furf, Bv7_168480_ojty, Bv7_169800_iirz, Bv7_170660_zndg, Bv7_170920_rwnw, Bv7_171370_pwps, Bv7_175880_ndht, Bv7_177191z2618, Bv7_177560_okyd, Bv7_178241z2644, Bv7_178820_eohu, Bv7_180020_dtgp, Bv7_180141z2683, Bv7_180491z2689, Bv7_180491z2690, Bv8_181220_amej, Bv8_181310_pegf, Bv8_182150_ezjj, Bv8_182190_rhng, Bv8_183270_gofx,
Bv8_183350_rfix, Bv8_183380_kwqr, Bv8_185690_dmut, Bv8_186720_sdhx, Bv8_186750_ihyw, Bv8_187511z2779, Bv8_187581z2782, Bv8_187621z2785, Bv8_187631z2786, Bv8_187721z2798, Bv8_187870_rmex, Bv8_187991z2809, Bv8_188031z2816, Bv8_188041z2817, Bv8_188141z2824, Bv8_188421z2835, Bv8_188580_kzwf, Bv8_188761z2849, Bv8_188811z2850, Bv8_189240_saje, Bv8_189301z2867, Bv8_189490_cgmn, Bv8_189551z2878, Bv8_189980_dfhu, Bv8_190550_dmjc,
Bv8_190570_nmyq, Bv8_191430_whqh, Bv8_192130_tnpc, Bv8_192820_kcsn, Bv8_193390_daem, Bv8_193520_xmno, Bv8_195490_fzee, Bv8_195650_xhzi, Bv8_195660_pnxf, Bv8_196930_ypqt, Bv8_198150_nayp, Bv8_198740_ezix, Bv8_198990_pccp, Bv8_200570_praz, Bv8_200701z2964, Bv8_201681z2995, Bv9_204160_rdry, Bv9_204200_xaxt, Bv9_204560_tcci, Bv9_204730_utgt, Bv9_204821z3032, Bv9_204910_qiis, Bv9_205000_rxuk, Bv9_205040_gseg, Bv9_205580_jfkn,
Bv9_205900_xrcd, Bv9_206000_gykw, Bv9_206751z3074, Bv9_207131z3092, Bv9_207211z3096, Bv9_207621z3121, Bv9_207621z3123, Bv9_208130_euhx, Bv9_208890_dcrt, Bv9_208900_gijo, Bv9_209281z3194, Bv9_209551z3201, Bv9_209820_xxxd, Bv9_210400_hgnk, Bv9_210521z3241, Bv9_211371z3258, Bv9_211371z3259, Bv9_212890_czrr, Bv9_212940_tfwf, Bv9_213740_psjj, Bv9_214120_cfgz, Bv9_214801z3303, Bv9_217390_nzak, Bv9_217600_ogiw, Bv9_218830_sfri,
Bv9_219720_yyyk, Bv9_221410_wmqu, Bv9_221540_dxpk, Bv9_221740_pqpo, Bv9_221760_jsxw, Bv9_222270_dhnx, Bv9_222370_xsdy, Bv9_222410_hdjf, Bv9_223340_umun, Bv9_223900_kejr, Bv9_224280_wrdn, Bv9_225290_ycnh, Bv9_225411z3364, Bv9_225491z3365, Bv9_225960_ngcj, Bv_000841z17, Bv_000851z18, Bv_000851z20, Bv_001911z57, Bv_002301z70, Bv_003200_dyhr, Bv_003380_hacn, Bv_004130_fkwc, Bv_005100_jhci, Bv_005181z158,
Bv_005400_spzc, Bv_005781z174, Bv_006691z209, Bv_007360_czen, Bv_007391z224, Bv_007441z228, Bv_007451z237, Bv_007720_peup, Bv_008131z250, Bv_008290_khfz, Bv_008351z259, Bv_008560_eksu, Bv_009531z293, Bv_010060_qgnz, Bv_010610_uyfu, Bv_010711z325, Bv_011100_hkoz, Bv_012411z378, Bv_012421z380, Bv_012421z381, Bv_012631z389, Bv_012970_tpju, Bv_013771z431, Bv_013790_emsy, Bv_013910_adgu,
Bv_014021z450, Bv_014080_ghud, Bv_014511z476, Bv_014780_hfsy, Bv_015101z507, Bv_015351z519, Bv_016351z588, Bv_016411z594, Bv_016951z688, Bv_017281z745, Bv_017410_syey, Bv_018261z916, Bv_018411z955, Bv_019561z1212, Bv_019601z1221, Bv_019911z1297, Bv_020301z1338, Bv_020651z1396, Bv_021850_ypqn, Bv_022011z1632, Bv_022081z1647, Bv_022171z1677, Bv_022641z1769, Bv_023881z2025, Bv_024051z2055,
Bv_024621z2141, Bv_025141z2265, Bv_025220_uahk, Bv_025460_mpjx, Bv_025721z2371, Bv_025871z2407, Bv_025991z2441, Bv_026601z2582, Bv_029261z3200, Bv_029270_hpyi, Bv_029341z3222, Bv_029341z3223, Bv_029701z3337, Bv_030141z3424, Bv_030711z3594, Bv_031021z3696, Bv_031561z3833, Bv_032821z4227, Bv_035001z4964, Bv_035610_zmci, Bv_036231z5438, Bv_036761z5666, Bv_037131z5835, Bv_038861z6598, Bv_040501z7444,
Bv_040820_oxsc, Bv_041470_jsrs, Bv_041471z7948, Bv_041770_mgko, Bv_042071z8376
